# Protein biosynthesis > ribosome biogenesis > small ribosomal subunit (SSU) > SSU processome > pre-40S ribosomal subunit nuclear export > export factor (Dim2)

Organism: Prasinoderma coloniale
Source: MapMan bin assignment (PLAZA 5.0)

Genes assigned to this bin (1):
- PRCOL_00004610

Identifier: 17.1.3.2.2.2
Parent bin: Protein biosynthesis > ribosome biogenesis > small ribosomal subunit (SSU) > SSU processome > pre-40S ribosomal subunit nuclear export
